L-tryptophan biosynthesis in Pectobacterium carotovorum subsp. carotovorum PC1

Class: Amino-acid biosynthesis. Proteins placed by automatic annotation (unreviewed entries).

Sub-pathway: L-tryptophan from chorismate
Step 1 of 5: anthranilate synthase (EC 4.1.3.27). Genes: PC1_2007 (C6DGZ9)
  chorismate + L-glutamine = anthranilate + pyruvate + L-glutamate + H(+) [RHEA:21732]
Step 4 of 5: indole-3-glycerol-phosphate synthase (EC 4.1.1.48); phosphoribosylanthranilate isomerase (EC 5.3.1.24). Genes: trpC (PC1_2004, C6DGZ6)
  1-(2-carboxyphenylamino)-1-deoxy-D-ribulose 5-phosphate + H(+) = (1S,2R)-1-C-(indol-3-yl)glycerol 3-phosphate + CO2 + H2O [RHEA:23476]
  N-(5-phospho-beta-D-ribosyl)anthranilate = 1-(2-carboxyphenylamino)-1-deoxy-D-ribulose 5-phosphate [RHEA:21540]
